Organism: Psychroflexus halocasei. Proteins placed by automatic annotation (unreviewed entries).

Member: tRNA-guanosine(34) preQ1 transglycosylase (EC 2.4.2.29). Genes: tgt (SAMN05421540_10781, A0A1H4C7H0)
  7-aminomethyl-7-carbaguanine + guanosine(34) in tRNA = 7-aminomethyl-7-carbaguanosine(34) in tRNA + guanine [RHEA:24104]
Member: S-adenosylmethionine:tRNA ribosyltransferase-isomerase (EC 2.4.99.17). Genes: queA (SAMN05421540_104130, A0A1H3ZNJ2)
  7-aminomethyl-7-carbaguanosine(34) in tRNA + S-adenosyl-L-methionine = epoxyqueuosine(34) in tRNA + adenine + L-methionine + 2 H(+) [RHEA:32155]
Member: epoxyqueuosine reductase (EC 1.17.99.6). Genes: queG (SAMN05421540_10917, A0A1H4CX10)
  epoxyqueuosine(34) in tRNA + AH2 = queuosine(34) in tRNA + A + H2O [RHEA:32159]

Pathway: tRNA-queuosine biosynthesis (trna modification) in Psychroflexus halocasei.
